KBase model GCF_000304355.2: Fatty Acid Degradation
Organism: Methanoculleus bourgensis MS2
3 reactions and 1 gene.
The model file names no subsystems; reactions are grouped by the subsystem or pathway that their identifiers have in BiGG, VMH, KEGG or MetaCyc, so a group may be only a fragment of its pathway.

1. Acetyl-CoA:acetyl-CoA C-acetyltransferase (rxn00178_c0), EC 2.3.1.9
   2 Acetyl-CoA <-> CoA + Acetoacetyl-CoA  (cytosol)
   Genes: BN140_RS12395
   KEGG R00238

2. Fatty acid oxidation (double bond on odd num. carbon), peroxisomal (rxn09471_c0)
   6 NADH + 7 Acetyl-CoA + 5 H2O2 + 7 H+ -> 6 H2O + 6 NAD + 5 O2 + 6 CoA + Tetradecenoyl-CoA  (cytosol)

3. Fatty acid oxidation (double bond on odd num. carbon), peroxisomal (rxn09467_c0)
   8 NADH + 9 Acetyl-CoA + 7 H2O2 + 9 H+ -> 8 H2O + 8 NAD + 7 O2 + 8 CoA + Octadecenoyl-CoA  (cytosol)